Organism: Cylindrobasidium torrendii FP15055 ss-10. Proteins placed by automatic annotation (unreviewed entries).

Sub-pathway: phosphatidylglycerol from CDP-diacylglycerol
Step 1 of 2: CDP-diacylglycerol--glycerol-3-phosphate 1-phosphatidyltransferase (EC 2.7.8.5). Genes: CYLTODRAFT_369694 (A0A0D7BL61)
  a CDP-1,2-diacyl-sn-glycerol + sn-glycerol 3-phosphate = a 1,2-diacyl-sn-glycero-3-phospho-(1'-sn-glycero-3'-phosphate) + CMP + H(+) [RHEA:12593]

Pathway: phosphatidylglycerol biosynthesis (phospholipid metabolism) in Cylindrobasidium torrendii FP15055 ss-10.
